AGORA2 Providencia stuartii MRSN 2154: Sulfur metabolism
Organism: Providencia stuartii MRSN 2154
11 reactions and 18 genes.
Reactions are grouped by the subsystem they have in other AGORA2 strains.

- S-Alkyl-L-cysteine S-oxide <-> 2-aminoacrylic acid + Alkyl sulfenate in the cytoplasm. S-Alkyl-L-cysteine S-oxide alkyl-sulfenate-lyase, encoded by S70_RS06905 or metC.
- 2 Aryl thiol + Hydroperoxide <-> Water + alcohol + Oxidized thiol-containing reductant (R-S-S-R) in the cytoplasm. thiol-containing-reductant:hydroperoxide oxidoreductase, encoded by VQ573_RS03530 or bcp.
- Acetoacetate + Coenzyme M + Nicotinamide adenine dinucleotide phosphate <-> Carbon dioxide + Nicotinamide adenine dinucleotide phosphate - reduced + 2-(2-Oxopropylthio)ethanesulfonate in the cytoplasm. 2-mercaptoethanesulfonate,acetoacetate:NADP+ oxidoreductase, encoded by trxB.
- Water + S-Methyl-3-phospho-1-thio-D-glycerate <-> proton + S-Methyl-1-thio-D-glycerate + hydrogenphosphate in the cytoplasm. S-Methyl-3-phospho-1-thio-D-glycerate phosphohydrolase, encoded by S70_RS09885 or VQ573_RS00420.
- hydrogenphosphate + Sulfoacetaldehyde -> Acetyl phosphate + proton + Sulfite in the cytoplasm. Sulfoacetaldehyde acetyltransferase (EC 2.3.3.15), encoded by S70_RS03340 or prpC.
- 5 proton + 3 Nicotinamide adenine dinucleotide phosphate - reduced + Sulfite -> 3 Water + Hydrogen sulfide + 3 Nicotinamide adenine dinucleotide phosphate in the cytoplasm. sulfite reductase (NADPH2) (EC 1.8.1.2), encoded by 1157951.4.1130_14.peg or 1157951.4.1131_15.peg.
- hydrogen cyanide + thiosulfate(2-) <-> proton + Sulfite + thiocyanate in the cytoplasm. Thiosulfate Sulfurtransferase (EC 2.8.1.1), encoded by S70_RS09080.
- ATP + GTP + Water + sulfate -> 5-adenylyl sulfate(2-) + GDP + hydrogenphosphate + Diphosphate in the cytoplasm. Sulfate adenyltransferase (EC 2.7.7.4), encoded by S70_RS05480 and (cysD or S70_RS05485).
- Reduced FMN + O2 + Taurine -> Aminoacetaldehyde + FMN + Water + proton + Sulfite in the cytoplasm. FMN-dependent monooxygenase taurine, encoded by S70_RS01455.
- Water + Phosphoadenosine phosphosulfate + Reduced thioredoxin -> AMP + 2 proton + hydrogenphosphate + Sulfite + Oxidized thioredoxin in the cytoplasm. AMP,sulfite:thioredoxin-disulfide oxidoreductase(adenosine-5-phosphosulfate-forming) (EC 1.8.4.10), encoded by unknown gene and S70_RS05520.
- proton + Nicotinamide adenine dinucleotide phosphate - reduced + Oxidized thioredoxin <-> Nicotinamide adenine dinucleotide phosphate + Reduced thioredoxin in the cytoplasm. Thioredoxin reductase (EC 1.8.1.9), encoded by S70_RS16200.